A KEGG organism pathway
Organism: Equus przewalskii (Przewalski's horse) (Eukaryotes > Animals > Mammals > Perissodactyla)
Genes are placed on KEGG's reference pathway by orthology. The organism may not use every step.

Interactions and regulation (reference wiring, genes placed by orthology):
- Key: -> activation, -| inhibition, => induced expression, =| repressed expression, --- binding, -+- dissociation, ..> indirect effect, -/- lost interaction, ... state change.
- The complex of ATRIP + ATR phosphorylates FANCM and FANCA
- FANCM --- FAAP24; CENPS/CENPX
- FAAP24 --- TELO2
- TELO2 -> ATR

Genes:
- ATRIP (103556027): ATR interacting protein [K10905]
- ATR (103541038): ATR serine/threonine kinase [K06640; EC 2.7.11.1]
- FANCM (103560703): Fanconi anemia complementation group M [K10896]
- FAAP24 (103547064): Fanconi anemia core complex associated protein 24 [K10898]
- CENPS (103552249): centromere protein S [K11511]
- CENPX (103551106): centromere protein X [K15360]
- TELO2 (103559110): telomere maintenance 2 [K11137]
- HES1 (103560632): hes family bHLH transcription factor 1 [K06054]
- FAAP100 (103551083): Fanconi anemia core complex associated protein 100 [K10993]
- FANCA (103561195): Fanconi anemia complementation group [K10888]
- FANCB (103542087): Fanconi anemia complementation group [K10889]
- FANCC (103551333): Fanconi anemia complementation group [K10890]

The pathway described above: Fanconi anemia pathway - Equus przewalskii (Przewalski's horse)
KEGG pathway epz03460
Class: Genetic Information Processing > Replication and repair
